Heme A biosynthesis in Sutcliffiella cohnii

Class: Porphyrin-containing compound metabolism. Proteins placed by automatic annotation (unreviewed entries).

Sub-pathway: heme A from heme O
Step 1 of 1: heme a synthase (EC 1.17.99.9). Genes: ctaA (BC6307_13290, A0A223KYC6)
  Fe(II)-heme o + 2 A + H2O = Fe(II)-heme a + 2 AH2 [RHEA:63388]
